Molybdopterin biosynthesis in Nocardioides kongjuensis

Class: Cofactor biosynthesis. Proteins placed by automatic annotation (unreviewed entries).

Member: molybdopterin molybdotransferase (EC 2.10.1.1). Genes: BJ958_000385 (A0A852REI5), BJ958_004847 (A0A852RIG9)
  adenylyl-molybdopterin + molybdate = Mo-molybdopterin + AMP + H(+) [RHEA:35047]
Member: GTP 3',8-cyclase (EC 4.1.99.22). Genes: moaA (BJ958_001428, A0A852RTH1)
  GTP + AH2 + S-adenosyl-L-methionine = (8S)-3',8-cyclo-7,8-dihydroguanosine 5'-triphosphate + 5'-deoxyadenosine + L-methionine + A + H(+) [RHEA:49576]
Member: cyclic pyranopterin monophosphate synthase (EC 4.6.1.17). Genes: moaC (BJ958_004848, A0A852S3F1)
  (8S)-3',8-cyclo-7,8-dihydroguanosine 5'-triphosphate = cyclic pyranopterin phosphate + diphosphate [RHEA:49580]
Other members. Genes: BJ958_004849 (A0A852RE51)
